Pathway: Glutathione metabolism - Ruminococcus bicirculans (ex Wegman et al. 2014)
KEGG pathway rus00480
Organism: Ruminococcus bicirculans (ex Wegman et al. 2014) (Prokaryotes > Bacteria > Clostridia > Ruminococcus)
Projected from a reference pathway through KEGG orthologs, so not all of it need apply to this organism.
Only part of this genome's gene assignments is listed here.
Class: Metabolism > Metabolism of other amino acids

Reactions:
  NADP+ => NADPH. Isocitrate + NADP+ <=> 2-Oxoglutarate + CO2 + NADPH + H+ (R00267, EC 1.1.1.42). Catalysed by isocitrate dehydrogenase: icd (RBI_I01385).
  Putrescine => Spermidine. S-Adenosylmethioninamine + Putrescine <=> 5'-Methylthioadenosine + Spermidine (R01920, EC 2.5.1.16). Catalysed by spermidine synthase: speE (RBI_I01172).
  Cadaverine => Aminopropylcadaverine. S-Adenosylmethioninamine + Cadaverine <=> 5'-Methylthioadenosine + Aminopropylcadaverine (R08359, EC 2.5.1.16). Catalysed by spermidine synthase: speE.
